# Protein homeostasis > ubiquitin-proteasome system > 26S proteasome > 19S regulatory particle > non-ATPase components > regulatory component RPN5

Organism: Olea europaea
Source: MapMan bin assignment (PLAZA 5.0)

Genes assigned to this bin (1):
- Oeu028349.2

Identifier: 19.2.5.2.2.4
Parent bin: Protein homeostasis > ubiquitin-proteasome system > 26S proteasome > 19S regulatory particle > non-ATPase components
